A KEGG organism pathway
Organism: Mediterraneibacter flintii 13CB18C
Projected from a reference pathway through KEGG orthologs, so not all of it need apply to this organism.
Only part of this genome's gene assignments is listed here.

## Reactions
Orotate + 5-Phospho-alpha-D-ribose 1-diphosphate <=> Orotidine 5'-phosphate. Orotidine 5'-phosphate + Diphosphate <=> Orotate + 5-Phospho-alpha-D-ribose 1-diphosphate (R01870, EC 2.4.2.10). Catalysed by orotate phosphoribosyltransferase: pyrE (Meflin_11430).

Name of this pathway: Pyrimidine metabolism - Mediterraneibacter flintii 13CB18C
KEGG pathway mfln00240
Class: Metabolism > Nucleotide metabolism
